# Photosynthesis > photophosphorylation > photosystem II > photosynthetic acclimation > non-photochemical quenching (NPQ) > qE/qZ-type quenching > regulatory protein (FLAP1)

Organism: Setaria italica
Source: MapMan bin assignment (PLAZA 5.0)

Genes assigned to this bin (3):
- Seita.9G130200
- Seita.6G082400
- Seita.6G082300

Identifier: 1.1.1.5.3.1.4
Parent bin: Photosynthesis > photophosphorylation > photosystem II > photosynthetic acclimation > non-photochemical quenching (NPQ) > qE/qZ-type quenching
